5-methoxycarbonylmethyl-2-thiouridine-tRNA biosynthesis in Sakesphorus luctuosus

Class: tRNA modification. Proteins placed by automatic annotation (unreviewed entries).

Other members. Genes: Elp2 (SAKLUC_R03764, A0A7K8Y8R8), Elp4 (SAKLUC_R08510, A0A7K8YDJ4), Urm1 (SAKLUC_R14012, A0A7K8YXR5), Elp6 (SAKLUC_R08497, A0A7K8Z337)
